# African trypanosomiasis - Cervus canadensis (wapiti)
KEGG pathway ccad05143
Organism: Cervus canadensis (wapiti) (Eukaryotes > Animals > Mammals > Artiodactyla)
Genes are placed on KEGG's reference pathway by orthology. The organism may not use every step.
Class: Human Diseases > Infectious disease: parasitic

## Interactions and regulation (reference wiring, genes placed by orthology)
  TNF induces expression of 122436632 [VCAM1]/122436633 [VCAM1], SELE and ICAM1.
  FASLG activates FAS by binding.
  TLR9 activates MYD88.
  THOP1 inhibits KNG1.
  IFNG induces expression of ICAM1 and IDO2/IDO1.
  F2RL1/122455219 [F2RL1] activates GNAQ.
  GNAQ indirectly activates PLCB3 group (PLCB3, PLCB2, PLCB1, PLCB4).
  PLCB3 group indirectly activates PRKCA/PRKCB/PRKCG via Calcium cation.

## Genes
  IDO2 (122432568): indoleamine 2,3-dioxygenase 2 isoform X1 [K00463; EC 1.13.11.52]
  IDO1 (122432572): indoleamine 2,3-dioxygenase 1 [K00463; EC 1.13.11.52]
  THOP1 (122440188): thimet oligopeptidase [K01392; EC 3.4.24.15]
  PRKCA (122424748): protein kinase C alpha type isoform X1 [K02677; EC 2.7.11.13]
  TNF (122430072): tumor necrosis factor [K03156]
  KNG1 (122444813): kininogen-1 isoform X1 [K03898]
  F2RL1 (122442990): coagulation factor II (thrombin) receptor-like 1 [K04234]
  122455219: coagulation factor II (thrombin) receptor-like 1 [K04234]
  FASLG (122452409): tumor necrosis factor ligand superfamily member 6 [K04389]
  FAS (122446181): tumor necrosis factor receptor superfamily member 6 isoform X1 [K04390]
  IL1B (122441784): interleukin-1 beta [K04519]
  GNAQ (122453031): guanine nucleotide-binding protein G(q) subunit alpha [K04634]
  IFNG (122427438): interferon gamma [K04687]
  MYD88 (122424834): myeloid differentiation primary response protein MyD88 [K04729]
  IL6 (122438196): interleukin-6 [K05405]
  IL12A (122444988): interleukin-12 subunit alpha [K05406]
  IL12B (122439617): interleukin-12 subunit beta [K05425]
  IL18 (122449941): interleukin-18 isoform X1 [K05482]
  PLCB3 (122430651): 1-phosphatidylinositol 4,5-bisphosphate phosphodiesterase beta-3 isoform X1 [K05858; EC 3.1.4.11]
  PLCB2 (122443383): 1-phosphatidylinositol 4,5-bisphosphate phosphodiesterase beta-2 isoform X1 [K05858; EC 3.1.4.11]
  PLCB1 (122448380): 1-phosphatidylinositol 4,5-bisphosphate phosphodiesterase beta-1 isoform X1 [K05858; EC 3.1.4.11]
  PLCB4 (122448381): 1-phosphatidylinositol 4,5-bisphosphate phosphodiesterase beta-4 isoform X1 [K05858; EC 3.1.4.11]
  LAMA4 (122422681): laminin subunit alpha-4 isoform X1 [K06241]
  ICAM1 (122440432): intercellular adhesion molecule 1 [K06490]
  SELE (122452289): E-selectin [K06494]
  122436632: vascular cell adhesion protein 1-like [K06527]
  122436633: vascular cell adhesion protein 1-like isoform X1 [K06527]
  APOA1 (122450015): apolipoprotein A-I [K08757]
  122450304: apolipoprotein A-I-like [K08757]
  TLR9 (122425090): toll-like receptor 9 isoform X1 [K10161]
  NPPA (122452300): natriuretic peptides A [K12334]
  122433250: hemoglobin subunit alpha [K13822]
  122433251: hemoglobin subunit alpha [K13822]
  PRKCB (122433081): protein kinase C beta type isoform X1 [K19662; EC 2.7.11.13]
  PRKCG (122420171): protein kinase C gamma type [K19663; EC 2.7.11.13]
